Organism: Arabidopsis lyrata

Inferred computationally, by protein orthology, from the curated rice pathway; names of forms and residue numbers follow that pathway's proteins.

Steps (the source gives no order; links and order are inferred where one step's product is used by another):

Step 1. Formation of LC2:VIL2 complex
Inputs: Homologues of LC2 + LOC9321712
Outputs: LC2:VIL2
Location: nucleoplasm
Where:
  Homologues of LC2 = any of LOC9322321, LOC9300593, LOC9305458
  LC2:VIL2 = complex of Homologues of LC2, LOC9321712
Leads to: step 2

Step 2. Expression of LF
Outputs: LOC9321502
Location: nucleoplasm
Inhibited by: LC2:VIL2
Leads to: step 3

Step 3. Expression of Hd1 under short day photoperiod
Outputs: Homologues of Hd1
Location: nucleoplasm
Inhibited by: LOC9321502
Where:
  Homologues of Hd1 = any of LOC9307757, LOC9318294, LOC9309813
Leads to: step 5

Step 4. Homodimerization of HAF1
Inputs: 2 Homologues of HAF1
Outputs: HAF1 homodimer
Location: nucleoplasm
Where:
  Homologues of HAF1 = any of LOC9305250, LOC9319967
  HAF1 homodimer = complex of 2 Homologues of HAF1
Leads to: step 5

Step 5. Binding of HAF1 to Hd1
Inputs: HAF1 homodimer + Homologues of Hd1
Outputs: Hd1:HAF1
Location: nucleoplasm
Catalysed by: HAF1 homodimer, ubiquitin protein ligase activity
Where:
  Hd1:HAF1 = complex of HAF1 homodimer, Homologues of Hd1
Leads to: step 6

Step 6. Ubiquitin mediated degradation of Hd1
Inputs: Hd1:HAF1
Outputs: Homologues of Hd1 ubi
Location: nucleoplasm
Where:
  Homologues of Hd1 ubi = any of LOC9307757 {ubiquitinylated lysine}, LOC9318294 {ubiquitinylated lysine}, LOC9309813 {ubiquitinylated lysine}

Members (10): LOC9300593, LOC9305250, LOC9305458, LOC9307757, LOC9309813, LOC9318294, LOC9319967, LOC9321502, LOC9321712, LOC9322321

Pathway: Short day regulated expression of florigens
Plant Reactome R-ALY-8934108; GO: inflorescence development (GO:0010229)

Part of: Inflorescence development